Pathway: Glycolysis / Gluconeogenesis - Sulfuriroseicoccus oceanibius
KEGG pathway soa00010
Organism: Sulfuriroseicoccus oceanibius (Prokaryotes > Bacteria > Verrucomicrobiota > Sulfuriroseicoccus)
The steps and any description are KEGG's general ones. This genome's genes are matched to them by orthology.
Class: Metabolism > Carbohydrate metabolism

Glycolysis is the process of converting glucose into pyruvate and generating small amounts of ATP (energy) and NADH (reducing power). It is a central pathway that produces important precursor metabolites: six-carbon compounds of glucose-6P and fructose-6P and three-carbon compounds of glycerone-P, glyceraldehyde-3P, glycerate-3P, phosphoenolpyruvate, and pyruvate. Acetyl-CoA, another important precursor metabolite, is produced by oxidative decarboxylation of pyruvate. When the enzyme genes of this pathway are examined in completely sequenced genomes, the reaction steps of three-carbon compounds from glycerone-P to pyruvate form a conserved core module, which is found in almost all organisms and which sometimes contains operon structures in bacterial genomes. Gluconeogenesis is a synthesis pathway of glucose from noncarbohydrate precursors. It is essentially a reversal of glycolysis with minor variations of alternative paths.

Glycolysis (Embden-Meyerhof pathway), glucose => pyruvate (module M00001, complete in this genome):
(1) alpha-D-Glucose => alpha-D-Glucose 6-phosphate. ATP + alpha-D-Glucose <=> ADP + alpha-D-Glucose 6-phosphate (R01786, EC 2.7.1.2). Catalysed by glucokinase: G3M56_000770, G3M56_002155.
(2) alpha-D-Glucose 6-phosphate <=> D-Fructose 6-phosphate (R13199, EC 5.3.1.9). Catalysed by glucose-6-phosphate isomerase: G3M56_009360.
(3) D-Fructose 6-phosphate => D-Fructose 1,6-bisphosphate. ATP + D-Fructose 6-phosphate <=> ADP + D-Fructose 1,6-bisphosphate (R00756, EC 2.7.1.11). Catalysed by 6-phosphofructokinase 1: G3M56_005235; ATP-dependent phosphofructokinase / diphosphate-dependent phosphofructokinase: G3M56_005805.
(4) D-Fructose 1,6-bisphosphate <=> Glycerone phosphate + D-Glyceraldehyde 3-phosphate (R01068, EC 4.1.2.13). Catalysed by fructose-bisphosphate aldolase, class II: fbaA (G3M56_010960).
(5) Glycerone phosphate <=> D-Glyceraldehyde 3-phosphate. D-Glyceraldehyde 3-phosphate <=> Glycerone phosphate (R01015, EC 5.3.1.1). Catalysed by triosephosphate isomerase (TIM): G3M56_010745.
(6) D-Glyceraldehyde 3-phosphate <=> 3-Phospho-D-glyceroyl phosphate. D-Glyceraldehyde 3-phosphate + Orthophosphate + NAD+ <=> 3-Phospho-D-glyceroyl phosphate + NADH + H+ (R01061, EC 1.2.1.12). Catalysed by glyceraldehyde 3-phosphate dehydrogenase (phosphorylating): gap (G3M56_010755).
(7) 3-Phospho-D-glyceroyl phosphate <=> 3-Phospho-D-glycerate. ATP + 3-Phospho-D-glycerate <=> ADP + 3-Phospho-D-glyceroyl phosphate (R01512, EC 2.7.2.3). Catalysed by phosphoglycerate kinase: G3M56_010750.
(8) 3-Phospho-D-glycerate <=> 2-Phospho-D-glycerate. 2-Phospho-D-glycerate <=> 3-Phospho-D-glycerate (R01518, EC 5.4.2.12). Catalysed by 2,3-bisphosphoglycerate-independent phosphoglycerate mutase: G3M56_010605.
(9) 2-Phospho-D-glycerate <=> Phosphoenolpyruvate. 2-Phospho-D-glycerate <=> Phosphoenolpyruvate + H2O (R00658, EC 4.2.1.11). Catalysed by enolase 1/2/3: eno (G3M56_007890).
(10) Phosphoenolpyruvate => Pyruvate. ATP + Pyruvate <=> ADP + Phosphoenolpyruvate (R00200, EC 2.7.1.40). Catalysed by pyruvate kinase: pyk (G3M56_005000).

Pyruvate oxidation, pyruvate => acetyl-CoA (module M00307, complete in this genome):
(1) Pyruvate + Thiamin diphosphate => 2-(alpha-Hydroxyethyl)thiamine diphosphate. Pyruvate + Thiamin diphosphate <=> 2-(alpha-Hydroxyethyl)thiamine diphosphate + CO2 (R00014, EC 1.2.4.1). Catalysed by pyruvate dehydrogenase E1 component subunit alpha: pdhA (G3M56_001860); pyruvate dehydrogenase E1 component subunit beta: G3M56_001865.
(2) 2-(alpha-Hydroxyethyl)thiamine diphosphate + Enzyme N6-(lipoyl)lysine <=> [Dihydrolipoyllysine-residue acetyltransferase] S-acetyldihydrolipoyllysine + Thiamin diphosphate (R03270, EC 1.2.4.1). Catalysed by pyruvate dehydrogenase E1 component subunit alpha: pdhA; pyruvate dehydrogenase E1 component subunit beta: G3M56_001865.
(3) [Dihydrolipoyllysine-residue acetyltransferase] S-acetyldihydrolipoyllysine <=> Acetyl-CoA + Enzyme N6-(dihydrolipoyl)lysine. Acetyl-CoA + Enzyme N6-(dihydrolipoyl)lysine <=> CoA + [Dihydrolipoyllysine-residue acetyltransferase] S-acetyldihydrolipoyllysine (R02569, EC 2.3.1.12). Catalysed by pyruvate dehydrogenase E2 component (dihydrolipoyllysine-residue acetyltransferase): G3M56_001870, G3M56_009085.
- Alternative to steps 1-3: Pyruvate => Acetyl-CoA. Pyruvate + CoA + NAD+ <=> Acetyl-CoA + CO2 + NADH + H+ (R00209, EC 1.2.1.104). Catalysed by pyruvate dehydrogenase E1 component subunit alpha: pdhA; pyruvate dehydrogenase E1 component subunit beta: G3M56_001865; dihydrolipoyl dehydrogenase: lpdA (G3M56_001875); pyruvate dehydrogenase E2 component (dihydrolipoyllysine-residue acetyltransferase): G3M56_001870, G3M56_009085.
(4) Enzyme N6-(dihydrolipoyl)lysine <=> Enzyme N6-(lipoyl)lysine. Enzyme N6-(dihydrolipoyl)lysine + NAD+ <=> Enzyme N6-(lipoyl)lysine + NADH + H+ (R07618, EC 1.8.1.4). Catalysed by dihydrolipoyl dehydrogenase: lpdA.

Gluconeogenesis, oxaloacetate => fructose-6P (module M00003, partly present):
(1) Oxaloacetate => Phosphoenolpyruvate. GTP + Oxaloacetate <=> GDP + Phosphoenolpyruvate + CO2 (R00431, EC 4.1.1.32). Catalysed by phosphoenolpyruvate carboxykinase (GTP): G3M56_000830. Alternatively: ITP + Oxaloacetate <=> IDP + Phosphoenolpyruvate + CO2 (R00726, EC 4.1.1.32). Catalysed by phosphoenolpyruvate carboxykinase (GTP): G3M56_000830.
(2) Phosphoenolpyruvate <=> 2-Phospho-D-glycerate. Reaction R00658 (eno), as in step 9 of module M00001.
(3) 2-Phospho-D-glycerate <=> 3-Phospho-D-glycerate. Reaction R01518 (G3M56_010605), as in step 8 of module M00001.
(4) 3-Phospho-D-glycerate <=> 3-Phospho-D-glyceroyl phosphate. Reaction R01512 (G3M56_010750), as in step 7 of module M00001.
(5) 3-Phospho-D-glyceroyl phosphate <=> D-Glyceraldehyde 3-phosphate. Reaction R01061 (gap), as in step 6 of module M00001.
(6) D-Glyceraldehyde 3-phosphate <=> Glycerone phosphate. Reaction R01015 (G3M56_010745), as in step 5 of module M00001.
(7) Glycerone phosphate + D-Glyceraldehyde 3-phosphate <=> D-Fructose 1,6-bisphosphate. Reaction R01068 (fbaA), as in step 4 of module M00001.
(8) D-Fructose 1,6-bisphosphate => D-Fructose 6-phosphate. Reaction R00762. No gene is listed for this step.

Further reactions:
- alpha-D-Glucose <=> beta-D-Glucose (R01602, EC 5.1.3.3). Catalysed by aldose 1-epimerase: G3M56_000750.
- beta-D-Glucose => beta-D-Glucose 6-phosphate. ATP + beta-D-Glucose <=> ADP + beta-D-Glucose 6-phosphate (R01600, EC 2.7.1.2). Catalysed by glucokinase: G3M56_000770, G3M56_002155.
- alpha-D-Glucose 6-phosphate <=> beta-D-Glucose 6-phosphate (R02739, EC 5.1.3.15, 5.3.1.9). Catalysed by glucose-6-phosphate 1-epimerase: G3M56_006410; glucose-6-phosphate isomerase: G3M56_009360.
- alpha-D-Glucose 6-phosphate <=> beta-D-Fructose 6-phosphate (R02740, EC 5.3.1.9). Catalysed by glucose-6-phosphate isomerase: G3M56_009360.
- D-Fructose 6-phosphate <=> D-Fructose 1,6-bisphosphate. Diphosphate + D-Fructose 6-phosphate <=> Orthophosphate + D-Fructose 1,6-bisphosphate (R00764, EC 2.7.1.90). Catalysed by ATP-dependent phosphofructokinase / diphosphate-dependent phosphofructokinase: G3M56_005805.
- Pyruvate <=> Phosphoenolpyruvate. ATP + Pyruvate + H2O <=> AMP + Phosphoenolpyruvate + Orthophosphate (R00199, EC 2.7.9.2). Catalysed by pyruvate, water dikinase: G3M56_010105.
- Pyruvate <=> Phosphoenolpyruvate. ATP + Pyruvate + Orthophosphate <=> AMP + Phosphoenolpyruvate + Diphosphate (R00206, EC 2.7.9.1). Catalysed by pyruvate, orthophosphate dikinase: G3M56_002545.
- Acetate => Acetyl-CoA. ATP + Acetate + CoA <=> AMP + Diphosphate + Acetyl-CoA (R00235, EC 6.2.1.1). Catalysed by acetyl-CoA synthetase: acs (G3M56_008650).
- Acetaldehyde <=> Acetate. Acetaldehyde + NAD+ + H2O <=> Acetate + NADH + H+ (R00710, EC 1.2.1.3). Catalysed by aldehyde dehydrogenase (NAD+): G3M56_005560.
- (S)-Lactate <=> Pyruvate. (S)-Lactate + NAD+ <=> Pyruvate + NADH + H+ (R00703, EC 1.1.1.27). Catalysed by L-lactate dehydrogenase: G3M56_011820.
- D-Glucose 1-phosphate => alpha-D-Glucose. D-Glucose 1-phosphate + H2O <=> alpha-D-Glucose + Orthophosphate (R00947, EC 3.1.3.10). Catalysed by glucose-1-phosphatase: G3M56_009585.
- D-Glucose 1-phosphate <=> alpha-D-Glucose 6-phosphate (R00959, EC 5.4.2.2). Catalysed by phosphoglucomutase: G3M56_009830.

Compounds on the reference map, across all species:
Pyruvate; Acetyl-CoA; D-Glucose; Acetate; Oxaloacetate; Thiamin diphosphate; Phosphoenolpyruvate; Acetaldehyde; D-Fructose 6-phosphate; D-Glucose 1-phosphate; Glycerone phosphate; D-Glyceraldehyde 3-phosphate; (S)-Lactate; 3-Phospho-D-glycerate; beta-D-Glucose; 3-Phospho-D-glyceroyl phosphate; alpha-D-Glucose; D-Fructose 1,6-bisphosphate; Ethanol; 2-Phospho-D-glycerate; alpha-D-Glucose 6-phosphate; 2,3-Bisphospho-D-glycerate; beta-D-Glucose 6-phosphate; Salicin; 2-(alpha-Hydroxyethyl)thiamine diphosphate; Arbutin; Arbutin 6-phosphate; Salicin 6-phosphate; Enzyme N6-(lipoyl)lysine; Enzyme N6-(dihydrolipoyl)lysine; [Dihydrolipoyllysine-residue acetyltransferase] S-acetyldihydrolipoyllysine

Modules complete in this genome:
- Glycolysis, core module involving three-carbon compounds (M00002)
- Glycolysis (Embden-Meyerhof pathway), glucose => pyruvate (M00001)
- Pyruvate oxidation, pyruvate => acetyl-CoA (M00307)

Related pathways:
- Citrate cycle (TCA cycle); Pentose phosphate pathway; Starch and sucrose metabolism; Pyruvate metabolism; Propanoate metabolism; Carbon fixation by Calvin cycle
